A KEGG organism pathway
Organism: Microbacterium wangchenii (Prokaryotes > Bacteria > Actinomycetota > Microbacterium)
Projected from a reference pathway through KEGG orthologs, so not all of it need apply to this organism.

## Reaction sequence 1 (genes listed for only part of it)
1) L-Leucine <=> 4-Methyl-2-oxopentanoate. L-Leucine + 2-Oxoglutarate <=> 4-Methyl-2-oxopentanoate + L-Glutamate (R01090, EC 2.6.1.42). Catalysed by branched-chain amino acid aminotransferase: E4K62_10510.
2) 4-Methyl-2-oxopentanoate + Enzyme N6-(lipoyl)lysine => [Dihydrolipoyllysine-residue (2-methylpropanoyl)transferase] S-(3-methylbutanoyl)dihydrolipoyllysine. 4-Methyl-2-oxopentanoate + Thiamin diphosphate <=> 3-Methyl-1-hydroxybutyl-ThPP + CO2 (R07601, EC 1.2.4.4). Catalysed by 2-oxoisovalerate dehydrogenase E1 component subunit alpha: E4K62_04420, pdhA (E4K62_07960), E4K62_18275; 2-oxoisovalerate dehydrogenase E1 component subunit beta: E4K62_04415, E4K62_07965, E4K62_18270; 2-oxoisovalerate dehydrogenase E1 component: E4K62_15360. Then: 3-Methyl-1-hydroxybutyl-ThPP + Enzyme N6-(lipoyl)lysine <=> [Dihydrolipoyllysine-residue (2-methylpropanoyl)transferase] S-(3-methylbutanoyl)dihydrolipoyllysine + Thiamin diphosphate (R07602, EC 1.2.4.4). Catalysed by 2-oxoisovalerate dehydrogenase E1 component subunit alpha: E4K62_04420, pdhA, E4K62_18275; 2-oxoisovalerate dehydrogenase E1 component subunit beta: E4K62_04415, E4K62_07965, E4K62_18270; 2-oxoisovalerate dehydrogenase E1 component: E4K62_15360.
3) [Dihydrolipoyllysine-residue (2-methylpropanoyl)transferase] S-(3-methylbutanoyl)dihydrolipoyllysine => 3-Methylbutanoyl-CoA + Enzyme N6-(dihydrolipoyl)lysine. 3-Methylbutanoyl-CoA + Enzyme N6-(dihydrolipoyl)lysine <=> CoA + [Dihydrolipoyllysine-residue (2-methylpropanoyl)transferase] S-(3-methylbutanoyl)dihydrolipoyllysine (R04097, EC 2.3.1.168). Catalysed by 2-oxoisovalerate dehydrogenase E2 component (dihydrolipoyl transacylase): E4K62_07970, E4K62_18265.
4) Enzyme N6-(dihydrolipoyl)lysine => Enzyme N6-(lipoyl)lysine. Enzyme N6-(dihydrolipoyl)lysine + NAD+ <=> Enzyme N6-(lipoyl)lysine + NADH + H+ (R07618, EC 1.8.1.4). Catalysed by dihydrolipoyl dehydrogenase: lpdA (E4K62_06890), lpdA (E4K62_09060).
5) From the product of step 3: 3-Methylbutanoyl-CoA => 3-Methylcrotonyl-CoA. 3-Methylbutanoyl-CoA + FAD <=> 3-Methylcrotonyl-CoA + FADH2 (R04095, EC 1.3.8.7). Catalysed by acyl-CoA dehydrogenase: E4K62_00735.
6) 3-Methylcrotonyl-CoA => 3-Methylglutaconyl-CoA. ATP + 3-Methylcrotonyl-CoA + HCO3- <=> ADP + Orthophosphate + 3-Methylglutaconyl-CoA (R04138, EC 6.4.1.4). Catalysed by 3-methylcrotonyl-CoA carboxylase alpha subunit: E4K62_07980; 3-methylcrotonyl-CoA carboxylase beta subunit: E4K62_07975.
7) 3-Methylglutaconyl-CoA <=> (S)-3-Hydroxy-3-methylglutaryl-CoA. Reaction R02085. No gene is listed for this step.
8) (S)-3-Hydroxy-3-methylglutaryl-CoA => Acetoacetate. Reaction R01360. No gene is listed for this step.

## Further reactions
Propanoyl-CoA => (S)-Methylmalonyl-CoA. ATP + Propanoyl-CoA + HCO3- <=> ADP + Orthophosphate + (S)-Methylmalonyl-CoA (R01859, EC 6.4.1.3). Catalysed by acetyl-CoA/propionyl-CoA/long-chain acyl-CoA carboxylase, biotin carboxylase, biotin carboxyl carrier protein: E4K62_04740; propionyl-CoA/long-chain acyl-CoA carboxylase carboxyl transferase subunit: E4K62_04775.
3-Methyl-2-oxobutanoic acid + Thiamin diphosphate => 2-Methyl-1-hydroxypropyl-ThPP. 3-Methyl-2-oxobutanoic acid + Thiamin diphosphate <=> 2-Methyl-1-hydroxypropyl-ThPP + CO2 (R07599, EC 1.2.4.4). Catalysed by 2-oxoisovalerate dehydrogenase E1 component subunit alpha: E4K62_04420, pdhA, E4K62_18275; 2-oxoisovalerate dehydrogenase E1 component subunit beta: E4K62_04415, E4K62_07965, E4K62_18270; 2-oxoisovalerate dehydrogenase E1 component: E4K62_15360.
2-Methyl-1-hydroxypropyl-ThPP + Enzyme N6-(lipoyl)lysine <=> [Dihydrolipoyllysine-residue (2-methylpropanoyl)transferase] S-(2-methylpropanoyl)dihydrolipoyllysine + Thiamin diphosphate (R07600, EC 1.2.4.4). Catalysed by 2-oxoisovalerate dehydrogenase E1 component subunit alpha: E4K62_04420, pdhA, E4K62_18275; 2-oxoisovalerate dehydrogenase E1 component subunit beta: E4K62_04415, E4K62_07965, E4K62_18270; 2-oxoisovalerate dehydrogenase E1 component: E4K62_15360.
(S)-3-Methyl-2-oxopentanoic acid + Thiamin diphosphate => 2-Methyl-1-hydroxybutyl-ThPP. (S)-3-Methyl-2-oxopentanoic acid + Thiamin diphosphate <=> 2-Methyl-1-hydroxybutyl-ThPP + CO2 (R07603, EC 1.2.4.4). Catalysed by 2-oxoisovalerate dehydrogenase E1 component subunit alpha: E4K62_04420, pdhA, E4K62_18275; 2-oxoisovalerate dehydrogenase E1 component subunit beta: E4K62_04415, E4K62_07965, E4K62_18270; 2-oxoisovalerate dehydrogenase E1 component: E4K62_15360.
Enzyme N6-(lipoyl)lysine + 2-Methyl-1-hydroxybutyl-ThPP => [Dihydrolipoyllysine-residue (2-methylpropanoyl)transferase] S-(2-methylbutanoyl)dihydrolipoyllysine + Thiamin diphosphate. 2-Methyl-1-hydroxybutyl-ThPP + Enzyme N6-(lipoyl)lysine <=> [Dihydrolipoyllysine-residue (2-methylpropanoyl)transferase] S-(2-methylbutanoyl)dihydrolipoyllysine + Thiamin diphosphate (R07604, EC 1.2.4.4). Catalysed by 2-oxoisovalerate dehydrogenase E1 component subunit alpha: E4K62_04420, pdhA, E4K62_18275; 2-oxoisovalerate dehydrogenase E1 component subunit beta: E4K62_04415, E4K62_07965, E4K62_18270; 2-oxoisovalerate dehydrogenase E1 component: E4K62_15360.
[Dihydrolipoyllysine-residue (2-methylpropanoyl)transferase] S-(2-methylbutanoyl)dihydrolipoyllysine => (S)-2-Methylbutanoyl-CoA + Enzyme N6-(dihydrolipoyl)lysine. (S)-2-Methylbutanoyl-CoA + Enzyme N6-(dihydrolipoyl)lysine <=> CoA + [Dihydrolipoyllysine-residue (2-methylpropanoyl)transferase] S-(2-methylbutanoyl)dihydrolipoyllysine (R03174, EC 2.3.1.168). Catalysed by 2-oxoisovalerate dehydrogenase E2 component (dihydrolipoyl transacylase): E4K62_07970, E4K62_18265.
(S)-2-Methylbutanoyl-CoA => 2-Methylbut-2-enoyl-CoA. (S)-2-Methylbutanoyl-CoA + Acceptor <=> 2-Methylbut-2-enoyl-CoA + Reduced acceptor (R03172, EC 1.3.8.5, 1.3.8.7). Catalysed by acyl-CoA dehydrogenase: E4K62_00735; short-chain 2-methylacyl-CoA dehydrogenase: E4K62_07985.
2-Methylbut-2-enoyl-CoA => (2S,3S)-3-Hydroxy-2-methylbutanoyl-CoA. (2S,3S)-3-Hydroxy-2-methylbutanoyl-CoA <=> 2-Methylbut-2-enoyl-CoA + H2O (R04204, EC 4.2.1.17). Catalysed by enoyl-CoA hydratase: E4K62_16890.
2-Methylacetoacetyl-CoA => Propanoyl-CoA + Acetyl-CoA. Propanoyl-CoA + Acetyl-CoA <=> CoA + 2-Methylacetoacetyl-CoA (R00927, EC 2.3.1.16). Catalysed by acetyl-CoA acyltransferase: E4K62_08955.
Acetyl-CoA <=> Acetoacetyl-CoA. 2 Acetyl-CoA <=> CoA + Acetoacetyl-CoA (R00238, EC 2.3.1.16, 2.3.1.9). Catalysed by acetyl-CoA C-acetyltransferase: E4K62_15345, E4K62_16920; acetyl-CoA acyltransferase: E4K62_08955.
[Dihydrolipoyllysine-residue (2-methylpropanoyl)transferase] S-(2-methylpropanoyl)dihydrolipoyllysine => 2-Methylpropanoyl-CoA + Enzyme N6-(dihydrolipoyl)lysine. 2-Methylpropanoyl-CoA + Enzyme N6-(dihydrolipoyl)lysine <=> CoA + [Dihydrolipoyllysine-residue (2-methylpropanoyl)transferase] S-(2-methylpropanoyl)dihydrolipoyllysine (R02662, EC 2.3.1.168). Catalysed by 2-oxoisovalerate dehydrogenase E2 component (dihydrolipoyl transacylase): E4K62_07970, E4K62_18265.
2-Methylpropanoyl-CoA => 2-Methylprop-2-enoyl-CoA. 2-Methylpropanoyl-CoA + Acceptor <=> 2-Methylprop-2-enoyl-CoA + Reduced acceptor (R02661, EC 1.3.8.5, 1.3.8.7). Catalysed by acyl-CoA dehydrogenase: E4K62_00735; short-chain 2-methylacyl-CoA dehydrogenase: E4K62_07985.
2-Methylprop-2-enoyl-CoA => (S)-3-Hydroxyisobutyryl-CoA. 2-Methylprop-2-enoyl-CoA + H2O <=> (S)-3-Hydroxyisobutyryl-CoA (R04224, EC 4.2.1.17). Catalysed by enoyl-CoA hydratase: E4K62_16890.
(S)-3-Hydroxyisobutyrate <=> (S)-Methylmalonate semialdehyde. (S)-3-Hydroxyisobutyrate + NAD+ <=> (S)-Methylmalonate semialdehyde + NADH + H+ (R05066, EC 1.1.1.31). Catalysed by 3-hydroxyisobutyrate dehydrogenase: mmsB (E4K62_16895), E4K62_18080.
(S)-Methylmalonate semialdehyde => Methylmalonate. (S)-Methylmalonate semialdehyde + NAD+ + H2O <=> Methylmalonate + NADH + H+ (R03869, EC 1.2.1.3). Catalysed by aldehyde dehydrogenase (NAD+): E4K62_18085.
3-Methylcrotonyl-CoA <=> 3-Hydroxyisovaleryl-CoA. 3-Hydroxyisovaleryl-CoA <=> 3-Methylcrotonyl-CoA + H2O (R04137, EC 4.2.1.17). Catalysed by enoyl-CoA hydratase: E4K62_16890.
Acetoacetate <=> Acetoacetyl-CoA. Succinyl-CoA + Acetoacetate <=> Succinate + Acetoacetyl-CoA (R00410, EC 2.8.3.5). Catalysed by 3-oxoacid CoA-transferase subunit A: E4K62_15335; 3-oxoacid CoA-transferase subunit B: E4K62_15340.
Acetoacetate => Acetoacetyl-CoA. ATP + Acetoacetate + CoA <=> AMP + Diphosphate + Acetoacetyl-CoA (R01357, EC 6.2.1.16). Catalysed by acetoacetyl-CoA synthetase: E4K62_04385.
L-Valine <=> 3-Methyl-2-oxobutanoic acid. L-Valine + 2-Oxoglutarate <=> 3-Methyl-2-oxobutanoic acid + L-Glutamate (R01214, EC 2.6.1.42). Catalysed by branched-chain amino acid aminotransferase: E4K62_10510.
2-Methyl-3-oxopropanoate => Propanoyl-CoA. 2-Methyl-3-oxopropanoate + CoA + NAD+ <=> Propanoyl-CoA + CO2 + NADH + H+ (R00922, EC 1.2.1.27). Catalysed by malonate-semialdehyde dehydrogenase (acetylating) / methylmalonate-semialdehyde dehydrogenase: E4K62_03655, E4K62_15325.
L-Isoleucine <=> (S)-3-Methyl-2-oxopentanoic acid. L-Isoleucine + 2-Oxoglutarate <=> (S)-3-Methyl-2-oxopentanoic acid + L-Glutamate (R02199, EC 2.6.1.42). Catalysed by branched-chain amino acid aminotransferase: E4K62_10510.
L-3-Aminoisobutanoate <=> (S)-Methylmalonate semialdehyde. L-3-Aminoisobutanoate + 2-Oxoglutarate <=> (S)-Methylmalonate semialdehyde + L-Glutamate (R04188, EC 2.6.1.22). Catalysed by 4-aminobutyrate aminotransferase / (S)-3-amino-2-methylpropionate transaminase / 5-aminovalerate transaminase: gabT (E4K62_14235).

Name of this pathway: Valine, leucine and isoleucine degradation - Microbacterium wangchenii
KEGG pathway mwa00280
Class: Metabolism > Amino acid metabolism
